L-histidine degradation into L-glutamate in Gluconobacter roseus NBRC 3990

Class: Amino-acid degradation. Proteins placed by automatic annotation (unreviewed entries).

Sub-pathway: N-formimidoyl-L-glutamate from L-histidine
Step 2 of 3: urocanate hydratase (EC 4.2.1.49). Genes: hutU (GRO01_10530, A0A4Y3M529)
  4-imidazolone-5-propanoate = trans-urocanate + H2O [RHEA:13101]
Step 3 of 3: imidazolonepropionase (EC 3.5.2.7). Genes: hutI (GRO01_10600, A0A4Y3M4D7)
  4-imidazolone-5-propanoate + H2O = N-formimidoyl-L-glutamate [RHEA:23660]
